Organism: Tepidibacillus fermentans. Proteins placed by automatic annotation (unreviewed entries).

Sub-pathway: L-seryl-tRNA(Sec) from L-serine and tRNA(Sec)
Step 1 of 1: serine--tRNA ligase (EC 6.1.1.11). Genes: serS (EDD72_1308, A0A4R3K5U1)
  tRNA(Ser) + L-serine + ATP = L-seryl-tRNA(Ser) + AMP + diphosphate + H(+) [RHEA:12292]
  tRNA(Sec) + L-serine + ATP = L-seryl-tRNA(Sec) + AMP + diphosphate + H(+) [RHEA:42580]

Sub-pathway: selenocysteinyl-tRNA(Sec) from L-seryl-tRNA(Sec) (bacterial route)
Step 1 of 1: L-seryl-tRNA(Sec) selenium transferase (EC 2.9.1.1). Genes: selA (EDD72_1022, A0A4R3KJV0)
  L-seryl-tRNA(Sec) + selenophosphate + H(+) = L-selenocysteinyl-tRNA(Sec) + phosphate [RHEA:22728]

Pathway: selenocysteinyl-tRNA(Sec) biosynthesis (aminoacyl-trna biosynthesis) in Tepidibacillus fermentans.
